Pathway: Aminoacyl-tRNA biosynthesis - Varunaivibrio sulfuroxidans
KEGG pathway vsu00970
Organism: Varunaivibrio sulfuroxidans (Prokaryotes > Bacteria > Alphaproteobacteria > Varunaivibrio)
Genes are placed on KEGG's reference pathway by orthology. The organism may not use every step.
Class: Genetic Information Processing > Translation

Reactions:
  L-Tyrosine => L-Tyrosyl-tRNA(Tyr). ATP + L-Tyrosine + tRNA(Tyr) <=> AMP + Diphosphate + L-Tyrosyl-tRNA(Tyr) (R02918, EC 6.1.1.1). Catalysed by tyrosyl-tRNA synthetase: tyrS (P3M64_13265).
  L-Alanine => L-Alanyl-tRNA. ATP + L-Alanine + tRNA(Ala) <=> AMP + Diphosphate + L-Alanyl-tRNA (R03038, EC 6.1.1.7). Catalysed by alanyl-tRNA synthetase: alaS (P3M64_05875).
  L-Arginine => L-Arginyl-tRNA(Arg). ATP + L-Arginine + tRNA(Arg) <=> AMP + Diphosphate + L-Arginyl-tRNA(Arg) (R03646, EC 6.1.1.19). Catalysed by arginyl-tRNA synthetase: argS (P3M64_01380).
  L-Asparaginyl-tRNA(Asn) => L-Aspartyl-tRNA(Asn). L-Asparaginyl-tRNA(Asn) + L-Glutamate + Orthophosphate + ADP <=> L-Aspartyl-tRNA(Asn) + L-Glutamine + ATP + H2O (R04212, EC 6.3.5.6). Catalysed by aspartyl-tRNA(Asn)/glutamyl-tRNA(Gln) amidotransferase subunit A: gatA (P3M64_00210); aspartyl-tRNA(Asn)/glutamyl-tRNA(Gln) amidotransferase subunit B: gatB (P3M64_00215); aspartyl-tRNA(Asn)/glutamyl-tRNA(Gln) amidotransferase subunit C: gatC (P3M64_00205).
  L-Cysteine => L-Cysteinyl-tRNA(Cys). ATP + L-Cysteine + tRNA(Cys) <=> AMP + Diphosphate + L-Cysteinyl-tRNA(Cys) (R03650, EC 6.1.1.16). Catalysed by cysteinyl-tRNA synthetase: cysS (P3M64_10555).
  Glutaminyl-tRNA => L-Glutamyl-tRNA(Gln). Glutaminyl-tRNA + L-Glutamate + Orthophosphate + ADP <=> L-Glutamyl-tRNA(Gln) + L-Glutamine + ATP + H2O (R03905, EC 6.3.5.7). Catalysed by aspartyl-tRNA(Asn)/glutamyl-tRNA(Gln) amidotransferase subunit A: gatA; aspartyl-tRNA(Asn)/glutamyl-tRNA(Gln) amidotransferase subunit B: gatB; aspartyl-tRNA(Asn)/glutamyl-tRNA(Gln) amidotransferase subunit C: gatC.
  Glycine => Glycyl-tRNA(Gly). ATP + Glycine + tRNA(Gly) <=> AMP + Diphosphate + Glycyl-tRNA(Gly) (R03654, EC 6.1.1.14). Catalysed by glycyl-tRNA synthetase alpha chain: P3M64_13935; glycyl-tRNA synthetase beta chain: glyS (P3M64_13940).
  L-Histidine => L-Histidyl-tRNA(His). ATP + L-Histidine + tRNA(His) <=> AMP + Diphosphate + L-Histidyl-tRNA(His) (R03655, EC 6.1.1.21). Catalysed by histidyl-tRNA synthetase: hisS (P3M64_08090).
  L-Isoleucine => L-Isoleucyl-tRNA(Ile). ATP + L-Isoleucine + tRNA(Ile) <=> AMP + Diphosphate + L-Isoleucyl-tRNA(Ile) (R03656, EC 6.1.1.5). Catalysed by isoleucyl-tRNA synthetase: ileS (P3M64_10700).
  L-Leucine => L-Leucyl-tRNA. ATP + L-Leucine + tRNA(Leu) <=> AMP + Diphosphate + L-Leucyl-tRNA (R03657, EC 6.1.1.4). Catalysed by leucyl-tRNA synthetase: leuS (P3M64_09375).
  L-Lysine => L-Lysyl-tRNA. ATP + L-Lysine + tRNA(Lys) <=> AMP + Diphosphate + L-Lysyl-tRNA (R03658, EC 6.1.1.6). Catalysed by lysyl-tRNA synthetase, class I: P3M64_10880.
  L-Methionine => L-Methionyl-tRNA. ATP + L-Methionine + tRNA(Met) <=> AMP + Diphosphate + L-Methionyl-tRNA (R03659, EC 6.1.1.10). Catalysed by methionyl-tRNA synthetase: metG (P3M64_02140).
  L-Methionyl-tRNA + 10-Formyltetrahydrofolate <=> Tetrahydrofolate + N-Formylmethionyl-tRNA (R03940, EC 2.1.2.9). Catalysed by methionyl-tRNA formyltransferase: fmt (P3M64_08500).
  L-Phenylalanine => L-Phenylalanyl-tRNA(Phe). ATP + L-Phenylalanine + tRNA(Phe) <=> AMP + Diphosphate + L-Phenylalanyl-tRNA(Phe) (R03660, EC 6.1.1.20). Catalysed by phenylalanyl-tRNA synthetase alpha chain: pheS (P3M64_10975); phenylalanyl-tRNA synthetase beta chain: pheT (P3M64_10980).
  L-Proline => L-Prolyl-tRNA(Pro). ATP + L-Proline + tRNA(Pro) <=> AMP + Diphosphate + L-Prolyl-tRNA(Pro) (R03661, EC 6.1.1.15). Catalysed by prolyl-tRNA synthetase: P3M64_03270.
  L-Serine => L-Seryl-tRNA(Ser). ATP + L-Serine + tRNA(Ser) <=> AMP + Diphosphate + L-Seryl-tRNA(Ser) (R03662, EC 6.1.1.11). Catalysed by seryl-tRNA synthetase: serS (P3M64_01425).
  L-Threonine => L-Threonyl-tRNA(Thr). ATP + L-Threonine + tRNA(Thr) <=> AMP + Diphosphate + L-Threonyl-tRNA(Thr) (R03663, EC 6.1.1.3). Catalysed by threonyl-tRNA synthetase: thrS (P3M64_10955).
  L-Tryptophan => L-Tryptophanyl-tRNA(Trp). ATP + L-Tryptophan + tRNA(Trp) <=> AMP + Diphosphate + L-Tryptophanyl-tRNA(Trp) (R03664, EC 6.1.1.2). Catalysed by tryptophanyl-tRNA synthetase: trpS (P3M64_08965).
  L-Valine => L-Valyl-tRNA(Val). ATP + L-Valine + tRNA(Val) <=> AMP + Diphosphate + L-Valyl-tRNA(Val) (R03665, EC 6.1.1.9). Catalysed by valyl-tRNA synthetase: P3M64_01320.
  L-Aspartate => L-Aspartyl-tRNA(Asp). tRNA(Asp) + L-Aspartate + ATP <=> L-Aspartyl-tRNA(Asp) + Diphosphate + AMP (R05577, EC 6.1.1.12). Catalysed by aspartyl-tRNA synthetase: aspS (P3M64_00810).
  L-Glutamate => L-Glutamyl-tRNA(Glu). tRNA(Glu) + L-Glutamate + ATP <=> L-Glutamyl-tRNA(Glu) + Diphosphate + AMP (R05578, EC 6.1.1.17). Catalysed by glutamyl-tRNA synthetase: gltX (P3M64_10550), gltX (P3M64_03115).
  L-Serine => L-Seryl-tRNA(Sec). ATP + L-Serine + tRNA(Sec) <=> AMP + Diphosphate + L-Seryl-tRNA(Sec) (R08218, EC 6.1.1.11). Catalysed by seryl-tRNA synthetase: serS.

Other genes on the map:
  P3M64_05235: tRNA-Ala [K14218]
  P3M64_07685: tRNA-Ala [K14218]
  P3M64_11125: tRNA-Arg [K14219]
  P3M64_11190: tRNA-Arg [K14219]
  P3M64_11745: tRNA-Gln [K14223]
  P3M64_08795: tRNA-Gly [K14225]
  P3M64_12075: tRNA-Leu [K14228]
  P3M64_09895: tRNA-Leu [K14228]
  P3M64_14025: tRNA-Met [K14230]
  P3M64_13910: tRNA-Pro [K14232]
  P3M64_03635: tRNA-Pro [K14232]
  P3M64_09570: tRNA-Thr [K14234]
  P3M64_04615: tRNA-Val [K14237]
